A KEGG organism pathway
Organism: Agromyces mangrovi Wang et al. 2018 (Prokaryotes > Bacteria > Actinomycetota > Agromyces)
Genes are placed on KEGG's reference pathway by orthology. The organism may not use every step.

[Reaction sequence 1]
Step 1: Pyruvate => (S)-2-Acetolactate. (S)-2-Acetolactate + CO2 <=> 2 Pyruvate (R00226, EC 2.2.1.6). Catalysed by acetolactate synthase I/II/III large subunit: GCM10025877_02410; acetolactate synthase I/III small subunit: GCM10025877_02390.
Step 2: (S)-2-Acetolactate <=> 3-Hydroxy-3-methyl-2-oxobutanoic acid (R05071, EC 1.1.1.86). Catalysed by ketol-acid reductoisomerase: ilvC (GCM10025877_02380).
Step 3: 3-Hydroxy-3-methyl-2-oxobutanoic acid <=> (R)-2,3-Dihydroxy-3-methylbutanoate. (R)-2,3-Dihydroxy-3-methylbutanoate + NADP+ <=> 3-Hydroxy-3-methyl-2-oxobutanoic acid + NADPH + H+ (R04440, EC 1.1.1.86). Catalysed by ketol-acid reductoisomerase: ilvC.
- Alternative to steps 2-3: (S)-2-Acetolactate => (R)-2,3-Dihydroxy-3-methylbutanoate. (R)-2,3-Dihydroxy-3-methylbutanoate + NADP+ <=> (S)-2-Acetolactate + NADPH + H+ (R04439, EC 1.1.1.86). Catalysed by ketol-acid reductoisomerase: ilvC.
Step 4: (R)-2,3-Dihydroxy-3-methylbutanoate => 3-Methyl-2-oxobutanoic acid. (R)-2,3-Dihydroxy-3-methylbutanoate <=> 3-Methyl-2-oxobutanoic acid + H2O (R04441, EC 4.2.1.9). Catalysed by dihydroxy-acid dehydratase: ilvD (GCM10025877_02430).
Step 5: 3-Methyl-2-oxobutanoic acid => L-Valine. L-Valine + 2-Oxoglutarate <=> 3-Methyl-2-oxobutanoic acid + L-Glutamate (R01214, EC 2.6.1.42). Catalysed by branched-chain amino acid aminotransferase: ilvE (GCM10025877_02240).
Step 6: New starting compound: 2-Oxobutanoate => (S)-2-Aceto-2-hydroxybutanoate. Pyruvate + 2-Oxobutanoate <=> (S)-2-Aceto-2-hydroxybutanoate + CO2 (R08648, EC 2.2.1.6). Catalysed by acetolactate synthase I/II/III large subunit: GCM10025877_02410; acetolactate synthase I/III small subunit: GCM10025877_02390.
Step 7: (S)-2-Aceto-2-hydroxybutanoate <=> (R)-3-Hydroxy-3-methyl-2-oxopentanoate (R05069, EC 1.1.1.86). Catalysed by ketol-acid reductoisomerase: ilvC.
Step 8: (R)-3-Hydroxy-3-methyl-2-oxopentanoate <=> (R)-2,3-Dihydroxy-3-methylpentanoate. (R)-2,3-Dihydroxy-3-methylpentanoate + NADP+ <=> (R)-3-Hydroxy-3-methyl-2-oxopentanoate + NADPH + H+ (R05068, EC 1.1.1.86). Catalysed by ketol-acid reductoisomerase: ilvC.
Step 9: (R)-2,3-Dihydroxy-3-methylpentanoate => (S)-3-Methyl-2-oxopentanoic acid. (R)-2,3-Dihydroxy-3-methylpentanoate <=> (S)-3-Methyl-2-oxopentanoic acid + H2O (R05070, EC 4.2.1.9). Catalysed by dihydroxy-acid dehydratase: ilvD.
Step 10: (S)-3-Methyl-2-oxopentanoic acid => L-Isoleucine. L-Isoleucine + 2-Oxoglutarate <=> (S)-3-Methyl-2-oxopentanoic acid + L-Glutamate (R02199, EC 2.6.1.42). Catalysed by branched-chain amino acid aminotransferase: ilvE.

[Reaction sequence 2]
Step 1: 3-Methyl-2-oxobutanoic acid + Acetyl-CoA => alpha-Isopropylmalate. alpha-Isopropylmalate + CoA <=> Acetyl-CoA + 3-Methyl-2-oxobutanoic acid + H2O (R01213, EC 2.3.3.13). Catalysed by 2-isopropylmalate synthase: leuA (GCM10025877_32010).
Step 2: alpha-Isopropylmalate <=> (2R,3S)-3-Isopropylmalate. alpha-Isopropylmalate <=> 2-Isopropylmaleate + H2O (R03968, EC 4.2.1.33). Catalysed by 3-isopropylmalate/(R)-2-methylmalate dehydratase large subunit: leuC (GCM10025877_01910); 3-isopropylmalate/(R)-2-methylmalate dehydratase small subunit: leuD (GCM10025877_01900). Then: (2R,3S)-3-Isopropylmalate <=> 2-Isopropylmaleate + H2O (R04001, EC 4.2.1.33). Catalysed by 3-isopropylmalate/(R)-2-methylmalate dehydratase large subunit: leuC; 3-isopropylmalate/(R)-2-methylmalate dehydratase small subunit: leuD.
Step 3: (2R,3S)-3-Isopropylmalate => 4-Methyl-2-oxopentanoate. (2R,3S)-3-Isopropylmalate + NAD+ <=> (2S)-2-Isopropyl-3-oxosuccinate + NADH + H+ (R04426, EC 1.1.1.85). Catalysed by 3-isopropylmalate dehydrogenase: GCM10025877_02250. Then: 4-Methyl-2-oxopentanoate + CO2 <=> (2S)-2-Isopropyl-3-oxosuccinate (R01652). Non-enzymatic.

[Reaction sequence 3 (genes listed for only part of it)]
Step 1: Pyruvate => (R)-2-Methylmalate. Reaction R07399. No gene is listed for this step.
Step 2: (R)-2-Methylmalate => 2-Methylmaleate. (R)-2-Methylmalate <=> 2-Methylmaleate + H2O (R03896, EC 4.2.1.35). Catalysed by 3-isopropylmalate/(R)-2-methylmalate dehydratase large subunit: leuC; 3-isopropylmalate/(R)-2-methylmalate dehydratase small subunit: leuD.
Step 3: 2-Methylmaleate => D-erythro-3-Methylmalate. 2-Methylmaleate + H2O <=> D-erythro-3-Methylmalate (R03898, EC 4.2.1.35). Catalysed by 3-isopropylmalate/(R)-2-methylmalate dehydratase large subunit: leuC; 3-isopropylmalate/(R)-2-methylmalate dehydratase small subunit: leuD.
Step 4: D-erythro-3-Methylmalate => 2-Oxobutanoate. 2-Oxobutanoate + CO2 + NADH + H+ <=> D-erythro-3-Methylmalate + NAD+ (R00994, EC 1.1.1.85). Catalysed by 3-isopropylmalate dehydrogenase: GCM10025877_02250.

[Further reactions]
- L-Threonine => 2-Oxobutanoate. L-Threonine <=> 2-Oxobutanoate + Ammonia (R00996, EC 4.3.1.19). Catalysed by threonine dehydratase: GCM10025877_04490.
- 3-Methyl-2-oxobutanoic acid => L-Valine. L-Valine + H2O + NAD+ <=> 3-Methyl-2-oxobutanoic acid + Ammonia + NADH + H+ (R01434, EC 1.4.1.9). Catalysed by leucine dehydrogenase: ldh_2 (GCM10025877_07270).
- (S)-3-Methyl-2-oxopentanoic acid => L-Isoleucine. L-Isoleucine + NAD+ + H2O <=> (S)-3-Methyl-2-oxopentanoic acid + Ammonia + NADH + H+ (R02196, EC 1.4.1.9). Catalysed by leucine dehydrogenase: ldh_2.
- L-Leucine <=> 4-Methyl-2-oxopentanoate. L-Leucine + H2O + NAD+ <=> 4-Methyl-2-oxopentanoate + Ammonia + NADH + H+ (R01088, EC 1.4.1.9). Catalysed by leucine dehydrogenase: ldh_2.
- L-Leucine <=> 4-Methyl-2-oxopentanoate. L-Leucine + 2-Oxoglutarate <=> 4-Methyl-2-oxopentanoate + L-Glutamate (R01090, EC 2.6.1.42). Catalysed by branched-chain amino acid aminotransferase: ilvE.

This pathway is Valine, leucine and isoleucine biosynthesis - Agromyces mangrovi Wang et al. 2018.
KEGG pathway amav00290
Class: Metabolism > Amino acid metabolism

[Modules complete in this genome]
- Valine/isoleucine biosynthesis, pyruvate => valine / 2-oxobutanoate => isoleucine (M00019)
- Isoleucine biosynthesis, threonine => 2-oxobutanoate => isoleucine (M00570)
- Leucine biosynthesis, 2-oxoisovalerate => 2-oxoisocaproate (M00432)
